# Nicotinate and nicotinamide metabolism - Yersinia rochesterensis
KEGG pathway ykr00760
Organism: Yersinia rochesterensis (Prokaryotes > Bacteria > Enterobacteria > Yersinia)
The steps and any description are KEGG's general ones. This genome's genes are matched to them by orthology.
Class: Metabolism > Metabolism of cofactors and vitamins

NAD biosynthesis, aspartate => quinolinate => NAD (module M00115, complete in this genome)
(1) L-Aspartate => Iminoaspartate. L-Aspartate + Oxygen <=> Iminoaspartate + Hydrogen peroxide (R00481, EC 1.4.3.16). Catalysed by L-aspartate oxidase: nadB (CH54_1507).
(2) Iminoaspartate => Quinolinate. Quinolinate + 2 H2O + Orthophosphate <=> Iminoaspartate + Glycerone phosphate (R04292, EC 2.5.1.72). Catalysed by quinolinate synthase: nadA (CH54_1127).
(3) Quinolinate => Nicotinate D-ribonucleotide. Nicotinate D-ribonucleotide + Diphosphate + CO2 <=> Quinolinate + 5-Phospho-alpha-D-ribose 1-diphosphate (R03348, EC 2.4.2.19). Catalysed by nicotinate-nucleotide pyrophosphorylase (carboxylating): nadC (CH54_1761).
(4) Nicotinate D-ribonucleotide <=> Deamino-NAD+. ATP + Nicotinate D-ribonucleotide <=> Diphosphate + Deamino-NAD+ (R03005, EC 2.7.7.1, 2.7.7.18). Catalysed by nicotinate-nucleotide adenylyltransferase: nadD (CH54_1211); HTH-type transcriptional regulator, transcriptional repressor of NAD biosynthesis genes: CH54_1860.
(5) Deamino-NAD+ => NAD+. ATP + Deamino-NAD+ + L-Glutamine + H2O <=> AMP + Diphosphate + NAD+ + L-Glutamate (R00257, EC 6.3.5.1). Catalysed by NAD+ synthase (glutamine-hydrolysing): nadE (CH54_1480).

Further reactions
  Succinate semialdehyde => Succinate. Succinate semialdehyde + NAD+ + H2O <=> Succinate + NADH + H+ (R00713, EC 1.2.1.16). Catalysed by succinate-semialdehyde dehydrogenase / glutarate-semialdehyde dehydrogenase: CH54_2982.
  Succinate semialdehyde => Succinate. Succinate semialdehyde + NADP+ + H2O <=> Succinate + NADPH + H+ (R00714, EC 1.2.1.16, 1.2.1.79). Catalysed by succinate-semialdehyde dehydrogenase / glutarate-semialdehyde dehydrogenase: CH54_2982.
  Nicotinate D-ribonucleotide <=> Nicotinate. Nicotinate D-ribonucleotide + Diphosphate + ADP + Orthophosphate <=> Nicotinate + 5-Phospho-alpha-D-ribose 1-diphosphate + ATP + H2O + H+ (R01724, EC 6.3.4.21). Catalysed by nicotinate phosphoribosyltransferase: pncB (CH54_4118).
  Nicotinate D-ribonucleotide => Nicotinate D-ribonucleoside. Nicotinate D-ribonucleotide + H2O <=> Nicotinate D-ribonucleoside + Orthophosphate (R03346, EC 3.1.3.5). Catalysed by 5'-nucleotidase: CH54_1187; 5'/3'-nucleotidase: surE (CH54_1683); 5'-nucleotidase / UDP-sugar diphosphatase: CH54_3745.
  Nicotinate D-ribonucleoside <=> Nicotinate. Nicotinate D-ribonucleoside + Orthophosphate <=> Nicotinate + alpha-D-Ribose 1-phosphate + H+ (R02295, EC 2.4.2.1). Catalysed by purine-nucleoside phosphorylase: xapA (CH54_914); purine-nucleoside phosphorylase: deoD (CH54_1865).
  Deamino-NAD+ => Nicotinate D-ribonucleotide. Deamino-NAD+ + H2O <=> AMP + Nicotinate D-ribonucleotide (R03004, EC 3.6.1.22, 3.6.1.9). Catalysed by NAD+ diphosphatase: CH54_2889; nucleoside triphosphate diphosphatase: CH54_1709.
  Nicotinamide => Nicotinate. Nicotinamide + H2O <=> Nicotinate + Ammonia (R01268, EC 3.5.1.19). Catalysed by nicotinamidase/pyrazinamidase: CH54_574.
  NAD+ => Nicotinamide D-ribonucleotide. NAD+ + H2O <=> AMP + Nicotinamide D-ribonucleotide (R00103, EC 3.6.1.22, 3.6.1.9). Catalysed by NAD+ diphosphatase: CH54_2889; nucleoside triphosphate diphosphatase: CH54_1709.
  Nicotinamide D-ribonucleotide <=> NAD+. ATP + Nicotinamide D-ribonucleotide <=> Diphosphate + NAD+ (R00137, EC 2.7.7.1, 2.7.7.18). Catalysed by nicotinate-nucleotide adenylyltransferase: nadD; HTH-type transcriptional regulator, transcriptional repressor of NAD biosynthesis genes: CH54_1860.
  NAD+ => NADP+. ATP + NAD+ <=> ADP + NADP+ (R00104, EC 2.7.1.23). Catalysed by NAD+ kinase: CH54_1513.
  NAD+ <=> NADP+. NADPH + NAD+ <=> NADP+ + NADH (R00112, EC 1.6.1.1). Catalysed by NAD(P) transhydrogenase: CH54_2710.
  NAD+ => Nicotinamide. NAD+ + Histone N6-acetyl-L-lysine + H2O <=> Nicotinamide + Histone-L-lysine + O-Acetyl-ADP-ribose + H+ (R10633, EC 2.3.1.286). Catalysed by NAD-dependent protein deacetylase/lipoamidase: CH54_108.
  NAD+ => Nicotinamide. NAD+ + Protein N6-acetyl-L-lysine + H2O <=> Nicotinamide + Protein lysine + O-Acetyl-ADP-ribose + H+ (R10634, EC 2.3.1.286). Catalysed by NAD-dependent protein deacetylase/lipoamidase: CH54_108.
  NAD+ <=> NADP+. NADPH + NAD+ + H+ <=> NADP+ + NADH + H+ (R13176, EC 7.1.1.1). Catalysed by proton-translocating NAD(P)+ transhydrogenase subunit alpha: pntA (CH54_377); proton-translocating NAD(P)+ transhydrogenase subunit beta: CH54_378.
  Nicotinamide D-ribonucleotide => Nicotinate D-ribonucleotide. Nicotinamide D-ribonucleotide + H2O <=> Nicotinate D-ribonucleotide + Ammonia (R02322, EC 3.5.1.42). Catalysed by nicotinamide-nucleotide amidase: CH54_1630.
  Nicotinamide D-ribonucleotide => Nicotinamide-beta-riboside. Nicotinamide D-ribonucleotide + H2O <=> Nicotinamide-beta-riboside + Orthophosphate (R02323, EC 3.1.3.5). Catalysed by 5'-nucleotidase: CH54_1187; 5'/3'-nucleotidase: surE; 5'-nucleotidase / UDP-sugar diphosphatase: CH54_3745.
  Nicotinamide-beta-riboside <=> Nicotinamide. Nicotinamide-beta-riboside + Orthophosphate <=> Nicotinamide + alpha-D-Ribose 1-phosphate (R02294, EC 2.4.2.1). Catalysed by purine-nucleoside phosphorylase: xapA; purine-nucleoside phosphorylase: deoD.
  Nicotinamide-beta-riboside => Nicotinamide D-ribonucleotide. ATP + Nicotinamide-beta-riboside <=> ADP + Nicotinamide D-ribonucleotide (R02324, EC 2.7.1.22). Catalysed by HTH-type transcriptional regulator, transcriptional repressor of NAD biosynthesis genes: CH54_1860.

Modules complete in this genome
  NAD biosynthesis, aspartate => quinolinate => NAD (M00115)
